Path2Models BMID000000140971: Nitrogen metabolism
Organism: Neurospora crassa (strain ATCC 24698 / 74-OR23-1A / CBS 708.71 / DSM 1257 / FGSC 987)
18 reactions and 17 genes.
The model assigns no subsystems; reactions are grouped by the KEGG pathway of their KEGG reaction, so a group may be only a fragment of its pathway. Arrows are two-way because the pipeline did not curate directions.

1. L-Glutamate:ammonia ligase (ADP-forming), EC 6.3.1.2
   H(+) + L-glutamine zwitterion + ADP + phosphate <-> NH4(+) + ATP + L-glutamate  (intracellular)
   Genes: gln-2 or gln-1 or NCU02479

2. L-Glutamate:NADP+ oxidoreductase (transaminating), EC 1.4.1.13
   H(+) + 2-oxoglutarate + L-glutamine zwitterion + NADPH <-> NADP(+) + 2 L-glutamate  (intracellular)
   Genes: en(am)-2 or gdh-1 or am

3. L-glutamate:NAD+ oxidoreductase (transaminating), EC 1.4.1.14
   H(+) + NADH(2-) + 2-oxoglutarate + L-glutamine zwitterion <-> NAD(+) + 2 L-glutamate  (intracellular)
   Genes: en(am)-2 or gdh-1 or am

4. L-glutamate:NAD+ oxidoreductase (deaminating), EC 1.4.1.2, 1.4.1.3, 1.4.1.4
   H2O + NAD(+) + L-glutamate <-> H(+) + NADH(2-) + NH4(+) + 2-oxoglutarate  (intracellular)
   Genes: gdh-1 or am or en(am)-2

5. L-Glutamate:NADP+ oxidoreductase (deaminating), EC 1.4.1.13, 1.4.1.2, 1.4.1.3, 1.4.1.4
   H2O + NADP(+) + L-glutamate <-> H(+) + NH4(+) + 2-oxoglutarate + NADPH  (intracellular)
   Genes: am or gdh-1 or en(am)-2

6. Formamide amidohydrolase, EC 3.5.1.49
   formamide + H2O <-> NH4(+) + formate  (intracellular)
   Genes: NCU02361

7. NIRBD-RXN.c, EC 1.6.6.-, 1.7.1.4
   5 H(+) + 3 NADH(2-) + nitrite <-> NH4(+) + 2 H2O + 3 NAD(+)  (intracellular)
   Genes: nit-6

8. nitrite:NAD+ oxidoreductase, EC 1.17.3.2, 1.7.1.1, 1.7.1.2
   H(+) + NADH(2-) + nitrate <-> nitrite + H2O + NAD(+)  (intracellular)
   Genes: NCU00216

9. nitrous-oxide:NAD+ oxidoreductase, EC 1.7.1.14, 1.7.2.5, 1.7.99.7
   H2O + dinitrogen oxide + NAD(+) <-> H(+) + NADH(2-) + 2 nitric oxide  (intracellular)
   Genes: NCU06137

10. nitrous-oxide:NADP+ oxidoreductase, EC 1.7.1.14, 1.7.2.5
   H2O + NADP(+) + dinitrogen oxide <-> H(+) + 2 nitric oxide + NADPH  (intracellular)
   Genes: NCU06137

11. R09808, EC 1.7.1.14
   dinitrogen oxide + dinitrogen <-> hydrogen azide + nitric oxide  (intracellular)
   Genes: NCU06137

12. R09809, EC 1.7.1.14
   H2O + dinitrogen oxide <-> NH4(+) + nitric oxide  (intracellular)
   Genes: NCU06137

13. Nitrite reductase (NAD(P)H), EC 1.7.1.4
   5 H(+) + nitrite + 3 NADPH <-> NH4(+) + 2 H2O + 3 NADP(+)  (intracellular)
   Genes: nit-6

14. nitrite:NADP+ oxidoreductase, EC 1.7.1.1, 1.7.1.2, 1.7.1.3
   H(+) + nitrate + NADPH <-> nitrite + H2O + NADP(+)  (intracellular)
   Genes: nit-3

15. ethylnitronate:oxygen 2-oxidoreductase (nitrite-forming), EC 1.13.12.16
   H(+) + nitrite + H2O + flavin mononucleotide + acetaldehyde <-> FMNH2 + nitroethane + dioxygen  (intracellular)
   Genes: npd-1

16. Nitrile aminohydrolase, EC 3.5.5.1, 3.5.5.2, 3.5.5.5, 3.5.5.7
   2 H2O + a nitrile <-> NH4(+) + fatty acid anion  (intracellular)
   Genes: NCU05387

17. carbonate hydro-lyase (carbon-dioxide-forming), EC 1.6.5.4, 4.2.1.1
   H(+) + bicarbonate <-> CO(2) + H2O  (intracellular)
   Genes: NCU01103 or NCU04778 or NCU08133

18. Cyanate C-N-lyase, EC 4.2.1.104
   H(+) + CO(2) + carbamate <-> H(+) + isocyanic acid + bicarbonate  (intracellular)
   Genes: NCU01258